# Pip4k2b
Organism: Mus musculus (translated from human by orthology)
Evidence: text mining, prediction, high-throughput screens or automatic expansion of pathway diagrams; not curated as such by hand
Identifier: Q80XI4
Protein name: Phosphatidylinositol 5-phosphate 4-kinase type-2 beta

Text-mined or predicted regulation:
Signalling regulators without a cited paper, each acts on Pip4k2b: Map2k6 [Reactome]
Transcription factors without a cited paper, each regulates transcription of Pip4k2b: Cebpa, E2f4, Esr1, Ets1, Hnf4a [PAZAR, DoRothEA confidence D]; Ctcf [ARACNe-GTEx, PAZAR, DoRothEA confidence D]; Ep300 [ENCODE-proximal]; Foxp2, Srebf1 [ReMap, DoRothEA confidence D]
Phosphorylation at Ser326 by Map2k6 [Reactome]